Organism: Planotetraspora thailandica. Proteins placed by automatic annotation (unreviewed entries).

Other members. Genes: Pth03_52110 (A0A8J3V3P9)

Pathway: hopanoid biosynthesis (secondary metabolite biosynthesis) in Planotetraspora thailandica.
